Slc27a2
Organism: Rattus norvegicus (translated from human by orthology)
Identifier: Q66HN6

Regulation collected from pathway and interaction resources:
1. A0A0G2JSI8 regulates transcription of Slc27a2 [HTRIdb; PMID 20610535]